MapMan bin: Amino acid metabolism > amino acid degradation > branched-chain amino acids > leucine > methylcrotonoyl-CoA carboxylase heterodimer > subunit alpha
Species: Beta vulgaris subsp. vulgaris
Database: MapMan bin assignment (MapMan store resource 534)
Identifier: 4.6.7.5.1.1
Parent bin: Amino acid metabolism > amino acid degradation > branched-chain amino acids > leucine > methylcrotonoyl-CoA carboxylase heterodimer

Genes assigned to this bin (1):
- bv5_119740_odai
